# Lipid metabolism > sphingolipid biosynthesis > serine C-palmitoyltransferase complex > catalytic subunit LCB2

Organism: Physcomitrium patens
Source: MapMan bin assignment (PLAZA 5.0)

Genes assigned to this bin (2):
- Pp3c5_18790
- Pp3c5_18804

Identifier: 5.4.1.2
Parent bin: Lipid metabolism > sphingolipid biosynthesis > serine C-palmitoyltransferase complex
